Pathway: Ubiquinone and other terpenoid-quinone biosynthesis - Dehalobacter restrictus
KEGG pathway drs00130
Organism: Dehalobacter restrictus (Prokaryotes > Bacteria > Clostridia > Dehalobacter)
Derived from the reference map by orthology, which does not show that the pathway is active here.
Class: Metabolism > Metabolism of cofactors and vitamins

Menaquinone biosynthesis, chorismate (+ polyprenyl-PP) => menaquinol (module M00116, complete in this genome):
Step 1: Chorismate <=> Isochorismate (R01717, EC 5.4.4.2). Catalysed by menaquinone-specific isochorismate synthase: DEHRE_09660.
Step 2: Isochorismate => 2-Succinyl-5-enolpyruvyl-6-hydroxy-3-cyclohexene-1-carboxylate. Isochorismate + 2-Oxoglutarate <=> 2-Succinyl-5-enolpyruvyl-6-hydroxy-3-cyclohexene-1-carboxylate + CO2 (R08165, EC 2.2.1.9). Catalysed by 2-succinyl-5-enolpyruvyl-6-hydroxy-3-cyclohexene-1-carboxylate synthase: DEHRE_09655.
Step 3: 2-Succinyl-5-enolpyruvyl-6-hydroxy-3-cyclohexene-1-carboxylate => (1R,6R)-6-Hydroxy-2-succinylcyclohexa-2,4-diene-1-carboxylate. 2-Succinyl-5-enolpyruvyl-6-hydroxy-3-cyclohexene-1-carboxylate <=> (1R,6R)-6-Hydroxy-2-succinylcyclohexa-2,4-diene-1-carboxylate + Pyruvate (R08166, EC 4.2.99.20). Catalysed by 2-succinyl-6-hydroxy-2,4-cyclohexadiene-1-carboxylate synthase: DEHRE_09650.
Step 4: (1R,6R)-6-Hydroxy-2-succinylcyclohexa-2,4-diene-1-carboxylate => 2-Succinylbenzoate. 2-Succinylbenzoate + H2O <=> (1R,6R)-6-Hydroxy-2-succinylcyclohexa-2,4-diene-1-carboxylate (R04031, EC 4.2.1.113). Catalysed by o-succinylbenzoate synthase: DEHRE_09635.
Step 5: 2-Succinylbenzoate => 2-Succinylbenzoyl-CoA. ATP + 2-Succinylbenzoate + CoA <=> AMP + Diphosphate + 2-Succinylbenzoyl-CoA (R04030, EC 6.2.1.26). Catalysed by o-succinylbenzoate---CoA ligase: DEHRE_09640.
Step 6: 2-Succinylbenzoyl-CoA <=> 1,4-Dihydroxy-2-naphthoyl-CoA. 2-Succinylbenzoyl-CoA <=> 1,4-Dihydroxy-2-naphthoyl-CoA + H2O (R07263, EC 4.1.3.36). Catalysed by naphthoate synthase: DEHRE_09645.
Step 7: 1,4-Dihydroxy-2-naphthoyl-CoA => 1,4-Dihydroxy-2-naphthoate. 1,4-Dihydroxy-2-naphthoyl-CoA + H2O <=> 1,4-Dihydroxy-2-naphthoate + CoA (R07262, EC 3.1.2.28). Catalysed by 1,4-dihydroxy-2-naphthoyl-CoA hydrolase: DEHRE_09630.
Step 8: 1,4-Dihydroxy-2-naphthoate + all-trans-Polyprenyl diphosphate => Demethylmenaquinol. all-trans-Polyprenyl diphosphate + 1,4-Dihydroxy-2-naphthoate <=> Demethylmenaquinol + Diphosphate + CO2 (R10757, EC 2.5.1.74). Catalysed by 1,4-dihydroxy-2-naphthoate polyprenyltransferase: DEHRE_14430.
Step 9: Demethylmenaquinol => Menaquinol. Demethylmenaquinol + S-Adenosyl-L-methionine <=> Menaquinol + S-Adenosyl-L-homocysteine (R09736, EC 2.1.1.163). Catalysed by demethylmenaquinone methyltransferase / 2-methoxy-6-polyprenyl-1,4-benzoquinol methylase: DEHRE_06170.

Further reactions:
- 2-Methoxy-6-all-trans-polyprenyl-1,4-benzoquinol => 5-Methoxy-2-methyl-3-(all-trans-polyprenyl)benzene-1,4-diol. S-Adenosyl-L-methionine + 2-Methoxy-6-all-trans-polyprenyl-1,4-benzoquinol <=> S-Adenosyl-L-homocysteine + 5-Methoxy-2-methyl-3-(all-trans-polyprenyl)benzene-1,4-diol (R09737, EC 2.1.1.201). Catalysed by demethylmenaquinone methyltransferase / 2-methoxy-6-polyprenyl-1,4-benzoquinol methylase: DEHRE_06170.
- Phylloquinone => Phylloquinol. Phylloquinone + NADH + H+ <=> Phylloquinol + NAD+ (R03816, EC 1.6.5.2). Catalysed by NAD(P)H dehydrogenase (quinone): DEHRE_01270.
- Menaquinone => Menaquinol. Menaquinone + H+ + NADH <=> Menaquinol + NAD+ (R02964, EC 1.6.5.2). Catalysed by NAD(P)H dehydrogenase (quinone): DEHRE_01270.
- 2-Polyprenyl-6-methoxy-1,4-benzoquinone + S-Adenosyl-L-methionine <=> 2-Polyprenyl-3-methyl-6-methoxy-1,4-benzoquinone + S-Adenosyl-L-homocysteine (R08774). Catalysed by demethylmenaquinone methyltransferase / 2-methoxy-6-polyprenyl-1,4-benzoquinol methylase: DEHRE_06170.

Other genes on the map:
- DEHRE_10130: phenolic acid decarboxylase subunit

Modules complete in this genome:
- Menaquinone biosynthesis, chorismate (+ polyprenyl-PP) => menaquinol (M00116)
